Starch and sucrose metabolism in Thermus sp. CCB_US3_UF1
Subsystem of Path2Models BMID000000142580, a genome-scale metabolic model of Thermus sp. CCB_US3_UF1. It holds 12 reactions and 11 genes.
The model assigns no subsystems; reactions are grouped by the KEGG pathway of their KEGG reaction, so a group may be only a fragment of its pathway. Arrows are two-way because the pipeline did not curate directions.

1. alpha-D-Glucose 6-phosphate ketol-isomerase (MNXR35757_i), EC 5.3.1.9
   beta-D-fructofuranose 6-phosphate(2-) <=> alpha-D-glucose 6-phosphate(2-)  (intracellular)
   Genes: TCCBUS3UF1_510

2. alpha-D-Glucose 1-phosphate 1,6-phosphomutase (MNXR34277_i), EC 5.4.2.10, 5.4.2.2, 5.4.2.5, 5.4.2.6, 5.4.2.8
   alpha-D-glucose 6-phosphate(2-) <=> alpha-D-glucose 1-phosphate(2-)  (intracellular)
   Genes: TCCBUS3UF1_20790

3. ATP:alpha-D-glucose-1-phosphate adenylyltransferase (MNXR33815_i), EC 2.7.7.27
   H(+) + ATP + alpha-D-glucose 1-phosphate(2-) <=> diphosphate(3-) + ADP-D-glucose  (intracellular)
   Genes: TCCBUS3UF1_18940

4. ADP-glucose:1,4-alpha-D-glucan 4-alpha-D-glucosyltransferase (MNXR59368_i), EC 2.4.1.21
   linear maltodextrin + ADP <=> ADP-D-glucose + linear maltodextrin  (intracellular)
   Genes: TCCBUS3UF1_18900

5. 1,4-alpha-D-Glucan:orthophosphate alpha-D-glucosyltransferase (MNXR59323_i), EC 2.4.1.1
   linear maltodextrin + alpha-D-glucose 1-phosphate(2-) <=> starch + phosphate  (intracellular)
   Genes: TCCBUS3UF1_9650

6. 1,4-alpha-D-Glucan:1,4-alpha-D-glucan 4-alpha-D-glycosyltransferase (MNXR59801_i), EC 2.4.1.25
   maltose <=> D-glucopyranose + linear maltodextrin  (intracellular)
   Genes: TCCBUS3UF1_9040 or TCCBUS3UF1_17650 or TCCBUS3UF1_3530

7. ATP:alpha-D-glucose 6-phosphotransferase (MNXR14890_i), EC 2.7.1.1, 2.7.1.2
   H(+) + alpha-D-glucose 6-phosphate(2-) + ADP <=> ATP + alpha-D-glucose  (intracellular)
   Genes: TCCBUS3UF1_21520

8. sucrose alpha-glucohydrolase (MNXR11052_i), EC 3.2.1.20, 3.2.1.21, 3.2.1.22, 3.2.1.26, 3.2.1.48
   sucrose + H2O <=> beta-D-fructofuranose + alpha-D-glucose  (intracellular)
   Genes: TCCBUS3UF1_17650 or TCCBUS3UF1_3530

9. maltose glucohydrolase (MNXR14508_i), EC 3.2.1.20
   maltose + H2O <=> 2 alpha-D-glucose  (intracellular)
   Genes: TCCBUS3UF1_17650 or TCCBUS3UF1_3530 or TCCBUS3UF1_9040

10. alpha-D-Glucose 6-phosphate phosphohydrolase (MNXR14892_i), EC 3.1.3.9
   H2O + alpha-D-glucose 6-phosphate(2-) <=> phosphate + alpha-D-glucose  (intracellular)
   Genes: TCCBUS3UF1_21520

11. ATP:D-fructose 6-phosphotransferase (MNXR35952_i), EC 2.7.1.1, 2.7.1.4
   H(+) + ADP + beta-D-fructofuranose 6-phosphate(2-) <=> beta-D-fructofuranose + ATP  (intracellular)
   Genes: TCCBUS3UF1_20880

12. 1,4-(1,3;1,4)-beta-D-Glucan 4-glucanohydrolase (MNXR35779_i), EC 3.2.1.4, 3.2.1.91
   H2O + Cellulose <=> cellobiose + Cellulose  (intracellular)
   Genes: TCCBUS3UF1_20680